Organism: Pontibacter mucosus. Proteins placed by automatic annotation (unreviewed entries).

Member: acyl phosphate:glycerol-3-phosphate acyltransferase (EC 2.3.1.275). Genes: plsY (C8N40_101693, A0A2T5YU65)
  an acyl phosphate + sn-glycerol 3-phosphate = a 1-acyl-sn-glycero-3-phosphate + phosphate [RHEA:34075]
Member: phosphate acyltransferase (EC 2.3.1.274). Genes: plsX (C8N40_11547, A0A2T5Y547)
  a fatty acyl-[ACP] + phosphate = an acyl phosphate + holo-[ACP] [RHEA:42292]

Pathway: phospholipid metabolism (lipid metabolism) in Pontibacter mucosus.
